Tbx2
Organism: Mus musculus (translated from human by orthology)
Identifier: Q60707
Protein name: T-box transcription factor TBX2

Regulation collected from pathway and interaction resources:
Tbx20 (T-box transcription factor TBX20) represses transcription of Tbx2 [GEREDB, GOA; PMID 15843407, 15901664, 19661464]
E2f4 (Transcription factor E2F4) represses transcription of Tbx2 [ExTRI, HTRIdb, NTNU.Curated; PMID 22002537, 17531812]
Mitf (Microphthalmia-associated transcription factor) induces transcription of Tbx2 [ExTRI, NTNU.Curated, TFactS, DoRothEA confidence D; PMID 10770922, 1999537]
Pax3 induces transcription of Tbx2 [ExTRI, SIGNOR; PMID 23020925, 25211658]
Hey2 (Hairy/enhancer-of-split related with YRPW motif protein 2) represses transcription of Tbx2 [GOA; PMID 17259303]
Phosphorylation at Ser336 by Mapk14 [PhosphoSite]
Phosphorylation at Ser623 by Mapk14 [PhosphoSite]
Phosphorylation at Ser675 by Mapk14 [PhosphoSite]